Alternate Carbon Metabolism in Idiomarina baltica OS145
Subsystem of EMBL GEMs Idiomarina baltica OS145, a genome-scale metabolic model of Idiomarina baltica OS145. It holds 38 reactions and 38 genes.
The model file names no subsystems; reactions are grouped by the subsystem or pathway that their identifiers have in BiGG, VMH, KEGG or MetaCyc, so a group may be only a fragment of its pathway.

1. 5-dehydro-D-gluconate reductase, EC 1.1.1.69
   5-Dehydro-D-gluconate + H+ + NADPH <-> D-Gluconate + NADP+  (cytosol)
   Genes: WP_006955088.1

2. Arabinose-5-phosphate isomerase, EC 5.3.1.13
   D-Ribulose 5-phosphate <-> D-Arabinose 5-phosphate  (cytosol)
   Genes: WP_006956862.1

3. Acetate-CoA ligase (ADP-forming), EC 6.2.1.13
   ATP + CoA + Propionate (n-C3:0) -> ADP + Phosphate + Propanoyl-CoA  (cytosol)
   Genes: WP_006954149.1

4. 2-methylcitrate synthase, EC 2.3.3.5
   H2O + Oxaloacetate + Propanoyl-CoA -> 2-Methylcitrate + CoA + H+  (cytosol)
   Genes: WP_006955442.1

5. 2-methylcitrate dehydratase, EC 4.2.1.79
   2-Methylcitrate -> Cis-2-Methylaconitate + H2O  (cytosol)
   Genes: WP_006955729.1

6. 2-methylisocitrate dehydratase, EC 4.2.1.99
   Cis-2-Methylaconitate + H2O <-> Methylisocitrate  (cytosol)
   Genes: WP_006955441.1 or WP_006955549.1 or WP_040488192.1

7. Methylisocitrate lyase, EC 4.1.3.30
   Methylisocitrate <-> Pyruvate + Succinate  (cytosol)
   Genes: WP_006955443.1

8. 3-oxoacid CoA-transferase (Succinyl-CoA: 3-methylbutanoate)
   Succinyl-CoA + 3-Methylbutanoic acid <-> Succinate + Isovaleryl-CoA  (cytosol)

9. 4-methyl-2-oxopentaoate dehydrogenase (ferredoxin)
   4-Methyl-2-oxopentanoate + CoA + Ferredoxin (oxidized form 4:2) <-> CO2 + H+ + Isovaleryl-CoA + Ferredoxin (reduced form 4:2)  (cytosol)

10. 3-methyl-2-oxobutanoate dehydrogenase (ferredoxin)
   3-Methyl-2-oxobutanoate + CoA + Ferredoxin (oxidized form 4:2) <-> CO2 + H+ + Isobutyryl-CoA + Ferredoxin (reduced form 4:2)  (cytosol)

11. N-acetylmuramate 6-phosphate hydrolase, EC 4.2.1.126
   N-acetylmuramate 6-phosphate + H2O -> N-Acetyl-D-glucosamine 6-phosphate + D-Lactate  (cytosol)

12. Alcohol dehydrogenase (glycerol), EC 1.1.1.72
   D-Glyceraldehyde + H+ + NADH <-> Glycerol + NAD+  (cytosol)
   Genes: WP_006956548.1

13. Allantoate amidohydrolase, EC 3.5.3.9
   Allantoate + 2 H+ + 2 H2O -> CO2 + 2 Ammonium + (-)-Ureidoglycolate  (cytosol)
   Genes: WP_006954712.1

14. L-fucose isomerase, EC 5.3.1.3
   D Arabinose <-> D-Ribulose  (cytosol)
   Genes: WP_006956033.1

15. 3,5-cyclic-nucleotide phosphodiesterase
   H2O + Cyclic diguanosine monophosphate -> H+ + 5-Phosphoguanylyl(3->5)guanosine  (cytosol)
   Genes: WP_006954841.1 or WP_006955045.1 or WP_006955262.1 or WP_006956029.1 or WP_006956192.1 or WP_006956832.1 or WP_006956980.1 or WP_083773243.1

16. Fatty acid oxidation (Butanoyl-CoA )
   Butanoyl-CoA + FAD + H2O + NAD+ -> Acetoacetyl-CoA + FADH2 + H+ + NADH  (cytosol)
   Genes: WP_006954123.1 and WP_006955697.1

17. Glycerol-3-phosphate dehydrogenase (NADP), EC 1.1.1.94
   Glycerol 3-phosphate + NADP+ <-> Dihydroxyacetone phosphate + H+ + NADPH  (cytosol)
   Genes: WP_006953869.1

18. Tagatose-bisphosphate aldolase, EC 4.1.2.40
   D-Tagatose 1,6-biphosphate <-> Dihydroxyacetone phosphate + Glyceraldehyde 3-phosphate  (cytosol)

19. Hexokinase (D-fructose:ATP), EC 2.7.1.4
   ATP + D-Fructose -> ADP + D-Fructose 6-phosphate + H+  (cytosol)

20. Mannose-6-phosphate isomerase, EC 5.3.1.8
   D-Mannose 6-phosphate <-> D-Fructose 6-phosphate  (cytosol)

21. Hydroxypyruvate isomerase, EC 5.3.1.22
   Hydroxypyruvate <-> 2-Hydroxy-3-oxopropanoate  (cytosol)

22. Tartronate semialdehyde reductase, EC 1.1.1.60
   2-Hydroxy-3-oxopropanoate + H+ + NADH <-> (R)-Glycerate + NAD+  (cytosol)
   Genes: WP_006955036.1 or WP_006955371.1

23. Hydroxypyruvate reductase (NADH), EC 1.1.1.81
   H+ + Hydroxypyruvate + NADH -> (R)-Glycerate + NAD+  (cytosol)
   Genes: WP_006955605.1

24. Ketoinositol reductase
   Myo-Inositol + NADP+ <-> H+ + NADPH + 2-Inosose  (cytosol)
   Genes: WP_006954969.1

25. B-galactosidase, EC 3.2.1.23
   H2O + Lactose -> D-Galactose + D-Glucose  (cytosol)
   Genes: WP_006955420.1

26. Galactokinase, EC 2.7.1.6
   ATP + D-Galactose <-> ADP + Alpha-D-Galactose 1-phosphate + H+  (cytosol)

27. UDPglucose--hexose-1-phosphate uridylyltransferase, EC 2.7.7.12
   Alpha-D-Galactose 1-phosphate + UDPglucose <-> D-Glucose 1-phosphate + UDPgalactose  (cytosol)

28. Phosphoglucomutase, EC 5.4.2.5
   D-Glucose 1-phosphate <-> D-Glucose 6-phosphate  (cytosol)
   Genes: WP_006955494.1

29. UDPglucose 4-epimerase, EC 5.1.3.2
   UDPglucose <-> UDPgalactose  (cytosol)
   Genes: WP_006954166.1 or WP_006954981.1 or WP_006955053.1

30. B-galactosidase, EC 3.2.1.23
   H2O + Lactose -> D-Galactose + D-Glucose  (periplasm)
   Genes: WP_006955420.1

31. Lactaldehyde dehydrogenase, EC 1.2.1.22
   H2O + L-Lactaldehyde + NAD+ -> 2 H+ + L-Lactate + NADH  (cytosol)

32. Lacaldehyde reductase (S-propane-1,2-diol forming), EC 1.1.1.77
   H+ + L-Lactaldehyde + NADH <-> (S)-Propane-1,2-diol + NAD+  (cytosol)
   Genes: WP_006956119.1

33. Phosphofructokinase, EC 2.7.1.56
   ATP + D-Tagatose 6-phosphate -> ADP + H+ + D-Tagatose 1,6-biphosphate  (cytosol)
   Genes: WP_006956195.1

34. Phosphoglycolate phosphatase, EC 3.1.3.18
   2-Phosphoglycolate + H2O -> Glycolate + Phosphate  (cytosol)
   Genes: WP_006955322.1 or WP_006955344.1

35. Phosphopentomutase, EC 5.4.2, 5.4.2.2, 5.4.2.7
   Alpha-D-Ribose 1-phosphate <-> Alpha-D-Ribose 5-phosphate  (cytosol)
   Genes: WP_006956467.1

36. Phosphopentomutase 2 (deoxyribose), EC 5.4.2.7
   2-Deoxy-D-ribose 1-phosphate <-> 2-Deoxy-D-ribose 5-phosphate  (cytosol)
   Genes: WP_006956467.1

37. Deoxyribose-phosphate aldolase, EC 4.1.2.4
   2-Deoxy-D-ribose 5-phosphate -> Acetaldehyde + Glyceraldehyde 3-phosphate  (cytosol)
   Genes: WP_006956465.1

38. Aldehyde dehydrogenase (acetaldehyde, NAD), EC 1.2.1.5
   Acetaldehyde + H2O + NAD+ -> Acetate + 2 H+ + NADH  (cytosol)
   Genes: WP_006956119.1

Genes: WP_006955088.1, WP_006956862.1, WP_006954149.1, WP_006956548.1, WP_006956119.1, WP_006954712.1, WP_006956033.1, WP_006954841.1, WP_006955045.1, WP_006955262.1, WP_006956029.1, WP_006956192.1, WP_006956832.1, WP_006956980.1, WP_083773243.1, WP_006956465.1, WP_006954123.1, WP_006955697.1, WP_006953869.1, WP_006955605.1, WP_006954969.1, WP_006955420.1, WP_006955729.1, WP_006955443.1, WP_006955442.1, WP_006955441.1, WP_006955549.1, WP_040488192.1, WP_006956195.1, WP_006955322.1, WP_006955344.1, WP_006955494.1, WP_006956467.1, WP_006955036.1, WP_006955371.1, WP_006954166.1, WP_006954981.1, WP_006955053.1